Propanoate metabolism in Flavonifractor plautii ERR1022312
Subsystem of AGORA2 Flavonifractor plautii ERR1022312, a genome-scale metabolic model of Flavonifractor plautii ERR1022312, version 2.01. It holds 6 reactions and 6 genes.

1. Acetoacetyl Coenzyme A:Acetate Coa-Transferase (AACOAT), EC 6.2.1.16
   Acetoacetate + ATP + Coenzyme A => Acetoacetyl-CoA + AMP + Diphosphate  (cytosol)
   Genes: unknown gene and ERR1022312.contigs.RAST.CDS.2079
   Rhea 16120; KEGG R01357; MetaNetX MNXR95136

2. Methylmalonyl-CoA mutase (MMM2r), EC 5.4.99.2
   Succinyl-CoA <=> (R)-methylmalonyl-CoA(5-)  (cytosol)
   Genes: ERR1022312.contigs.RAST.CDS.4349
   MetaNetX MNXR3604

3. methylmalonyl-CoA epimerase (MME), EC 5.1.99.1
   (R)-methylmalonyl-CoA(5-) <=> (S)-methylmalonyl-CoA(5-)  (cytosol)
   Genes: ERR1022312.contigs.RAST.CDS.4346
   MetaNetX MNXR83385

4. 2-Oxobutanoate formate lyase (OBTFL), EC 2.3.1.54
   2-Oxobutanoate + Coenzyme A => Formate + Propanoyl-CoA  (cytosol)
   Genes: ERR1022312.contigs.RAST.CDS.525
   MetaNetX MNXR3938

5. Phosphate acetyltransferase (PTA2), EC 2.3.1.8
   hydrogenphosphate + Propanoyl-CoA => Coenzyme A + Propanoyl phosphate  (cytosol)
   Genes: ERR1022312.contigs.RAST.CDS.520
   MetaNetX MNXR4501

6. Propionate kinase (PPAKr), EC 2.7.2.1
   ADP + Propanoyl phosphate <=> ATP + Propionate  (cytosol)
   Genes: ERR1022312.contigs.RAST.CDS.215
   MetaNetX MNXR4375

Genes: ERR1022312.contigs.RAST.CDS.2079, ERR1022312.contigs.RAST.CDS.4346, ERR1022312.contigs.RAST.CDS.4349, ERR1022312.contigs.RAST.CDS.525, ERR1022312.contigs.RAST.CDS.215, ERR1022312.contigs.RAST.CDS.520